# Biosynthesis of siderophore group nonribosomal peptides - Mycolicibacter terrae
KEGG pathway mter01053
Organism: Mycolicibacter terrae (Prokaryotes > Bacteria > Actinomycetota > Mycolicibacter)
Genes are placed on KEGG's reference pathway by orthology. The organism may not use every step.
Class: Metabolism > Metabolism of terpenoids and polyketides

## Reactions
* Chorismate <=> Isochorismate (R01717, EC 5.4.4.2). Catalysed by isochorismate synthase: entC (4434518_02859).
* 2,3-Dihydroxybenzoate => Enterochelin. 6 ATP + 3 2,3-Dihydroxybenzoate + 3 L-Serine <=> Enterochelin + 6 AMP + 6 Diphosphate (R07644, EC 6.3.2.14). Catalysed by enterobactin synthetase component D / holo-[acyl-carrier protein] synthase: pptII (4434518_02494).
* Isochorismate => Salicylate. Isochorismate <=> Salicylate + Pyruvate (R06602, EC 4.2.99.21). Catalysed by salicylate synthetase: mbtI (4434518_01420).

## Other genes on the map
* mbtA (4434518_01434): bifunctional enzyme mbtA: salicyl-AMP ligase + salicyl-S-ArCP synthetase [K04787; EC 6.3.2.-]
* mbtB_1 (4434518_01435): phenyloxazoline synthase mbtB [K04788]
* mbtE (4434518_01442): non-ribosomal peptide synthetase MbtE [K04789]
* mbtC (4434518_01440): polyketide synthase [K04790]
* mbtD (4434518_01441): polyketide synthase [K04791]
* mbtF (4434518_01443): non-ribosomal peptide synthetase MbtF [K04792]
* mbtG (4434518_01444): lysine-N-oxygenase MbtG [K04793]
